Organism: Homo sapiens
Evidence: text mining, prediction, high-throughput screens or automatic expansion of pathway diagrams; not curated as such by hand

Text-mined or predicted regulation:
Transcription factors without a cited paper, each regulates transcription of [this gene product]: BACH2, KMT2A [ReMap, DoRothEA confidence D]; CEBPA, CTCF, E2F4, EGR1, ETS1, FOS, HNF4A, STAT1, TFAP2C [PAZAR, DoRothEA confidence D]

Intercellular roles and location: intracellular, transmembrane

Target: ABHD3
Identifier: Q8WU67
Protein name: Phospholipase ABHD3